Organism: Fluoribacter dumoffii Tex-KL, genome GCF_000236145.1 (Gammaproteobacteria); 4 of 8 orthologous groups of one pathway present.

- PdxB, 4-phosphoerythronate dehydrogenase (COG1052; EC 1.1.1.290): KQQ_RS08250 (WP_010653742.1, 394 aa)
  4-phospho-D-erythronate + NAD(+) = (R)-3-hydroxy-2-oxo-4-phosphooxybutanoate + NADH + H(+)
- pdxA, 4-hydroxy-L-threonine phosphate dehydrogenase PdxA (COG1995; EC 1.1.1.262): KQQ_RS14165 (WP_010654850.1, 325 aa)
  4-(phosphooxy)-L-threonine + NAD(+) = 3-amino-2-oxopropyl phosphate + CO2 + NADH
- pdxJ, Pyridoxine 5'-phosphate synthase PdxJ (COG0854; EC 2.6.99.2): KQQ_RS10115 (WP_010654086.1, 248 aa)
  3-amino-2-oxopropyl phosphate + 1-deoxy-D-xylulose 5-phosphate = pyridoxine 5'-phosphate + phosphate + 2 H2O + H(+)
- pdxH, Pyridoxine/pyridoxamine 5'-phosphate oxidase (COG0259; EC 1.4.3.5): KQQ_RS01770 (WP_010652500.1, 215 aa), KQQ_RS15290 (WP_010655060.1, 207 aa), KQQ_RS17040 (WP_010655391.1, 191 aa)
  (1) pyridoxamine 5'-phosphate + O2 + H2O = pyridoxal 5'-phosphate + H2O2 + NH4(+). (2) pyridoxine 5'-phosphate + O2 = pyridoxal 5'-phosphate + H2O2
Not found in this genome: dxs (COG1154), pdxK (COG2240), SNZ1 (COG0214), SNZ2 (COG0311)

Pathway or system: Pyridoxal phosphate biosynthesis.
